A KEGG organism pathway
Organism: Microbulbifer hydrolyticus (Prokaryotes > Bacteria > other Gammaproteobacteria > Microbulbifer)
Projected from a reference pathway through KEGG orthologs, so not all of it need apply to this organism.

Reaction sequence 1 (genes listed for only part of it)
Step 1: D-Glyceraldehyde 3-phosphate + Pyruvate <=> 1-Deoxy-D-xylulose 5-phosphate. Pyruvate + D-Glyceraldehyde 3-phosphate <=> 1-Deoxy-D-xylulose 5-phosphate + CO2 (R05636, EC 2.2.1.7). Catalysed by 1-deoxy-D-xylulose-5-phosphate synthase: GTQ55_03595.
Step 2: 1-Deoxy-D-xylulose 5-phosphate => 2-C-Methyl-D-erythritol 4-phosphate. 2-C-Methyl-D-erythritol 4-phosphate + NADP+ <=> 1-Deoxy-D-xylulose 5-phosphate + NADPH + H+ (R05688, EC 1.1.1.267). Catalysed by 1-deoxy-D-xylulose-5-phosphate reductoisomerase: GTQ55_11375.
Step 3: 2-C-Methyl-D-erythritol 4-phosphate => 4-(Cytidine 5'-diphospho)-2-C-methyl-D-erythritol. 2-C-Methyl-D-erythritol 4-phosphate + CTP <=> 4-(Cytidine 5'-diphospho)-2-C-methyl-D-erythritol + Diphosphate (R05633, EC 2.7.7.60). Catalysed by 2-C-methyl-D-erythritol 4-phosphate cytidylyltransferase: GTQ55_06905.
Step 4: 4-(Cytidine 5'-diphospho)-2-C-methyl-D-erythritol => 2-Phospho-4-(cytidine 5'-diphospho)-2-C-methyl-D-erythritol. 4-(Cytidine 5'-diphospho)-2-C-methyl-D-erythritol + ATP <=> 2-Phospho-4-(cytidine 5'-diphospho)-2-C-methyl-D-erythritol + ADP (R05634, EC 2.7.1.148). Catalysed by 4-diphosphocytidyl-2-C-methyl-D-erythritol kinase: ispE (GTQ55_04990).
Step 5: 2-Phospho-4-(cytidine 5'-diphospho)-2-C-methyl-D-erythritol => 2-C-Methyl-D-erythritol 2,4-cyclodiphosphate. 2-Phospho-4-(cytidine 5'-diphospho)-2-C-methyl-D-erythritol <=> 2-C-Methyl-D-erythritol 2,4-cyclodiphosphate + CMP (R05637, EC 4.6.1.12). Catalysed by 2-C-methyl-D-erythritol 2,4-cyclodiphosphate synthase: ispF (GTQ55_06910).
Step 6: 2-C-Methyl-D-erythritol 2,4-cyclodiphosphate => 1-Hydroxy-2-methyl-2-butenyl 4-diphosphate. 2-C-Methyl-D-erythritol 2,4-cyclodiphosphate + 2 Reduced ferredoxin <=> 1-Hydroxy-2-methyl-2-butenyl 4-diphosphate + H2O + 2 Oxidized ferredoxin (R08689, EC 1.17.7.1). Catalysed by (E)-4-hydroxy-3-methylbut-2-enyl-diphosphate synthase: ispG (GTQ55_12950). Alternatively: 1-Hydroxy-2-methyl-2-butenyl 4-diphosphate + H2O + Oxidized flavodoxin <=> 2-C-Methyl-D-erythritol 2,4-cyclodiphosphate + Reduced flavodoxin (R10859, EC 1.17.7.3). Catalysed by (E)-4-hydroxy-3-methylbut-2-enyl-diphosphate synthase: ispG.
Step 7: 1-Hydroxy-2-methyl-2-butenyl 4-diphosphate => Isopentenyl diphosphate. 1-Hydroxy-2-methyl-2-butenyl 4-diphosphate + 2 Reduced ferredoxin + 2 H+ <=> Isopentenyl diphosphate + 2 Oxidized ferredoxin + H2O (R05884, EC 1.17.7.4). Catalysed by 4-hydroxy-3-methylbut-2-en-1-yl diphosphate reductase: ispH (GTQ55_04130).
Step 8: Isopentenyl diphosphate <=> Dimethylallyl diphosphate. Reaction R01123. No gene is listed for this step.

Reaction sequence 2 (genes listed for only part of it)
Step 1: Dimethylallyl diphosphate + Isopentenyl diphosphate => Geranyl diphosphate. Dimethylallyl diphosphate + Isopentenyl diphosphate <=> Diphosphate + Geranyl diphosphate (R01658, EC 2.5.1.1). Catalysed by farnesyl diphosphate synthase: GTQ55_03655.
Step 2: Geranyl diphosphate + Isopentenyl diphosphate => trans,trans-Farnesyl diphosphate. Geranyl diphosphate + Isopentenyl diphosphate <=> Diphosphate + trans,trans-Farnesyl diphosphate (R02003, EC 2.5.1.10). Catalysed by farnesyl diphosphate synthase: GTQ55_03655.
Step 3: trans,trans-Farnesyl diphosphate + Isopentenyl diphosphate => Geranylgeranyl diphosphate. Reaction R02061. No gene is listed for this step.

Further reactions
* Acetyl-CoA <=> Acetoacetyl-CoA. 2 Acetyl-CoA <=> CoA + Acetoacetyl-CoA (R00238, EC 2.3.1.16, 2.3.1.9). Catalysed by acetyl-CoA C-acetyltransferase: GTQ55_08295, GTQ55_10555, GTQ55_13185, GTQ55_07065.
* trans-Anhydromevalonate 5-phosphate => Isopentenyl phosphate. trans-Anhydromevalonate 5-phosphate <=> Isopentenyl phosphate + CO2 (R12895, EC 4.1.1.126). Catalysed by flavin prenyltransferase: GTQ55_13355.
* 1-Hydroxy-2-methyl-2-butenyl 4-diphosphate => Dimethylallyl diphosphate. Dimethylallyl diphosphate + 2 Oxidized ferredoxin + H2O <=> 1-Hydroxy-2-methyl-2-butenyl 4-diphosphate + 2 Reduced ferredoxin + 2 H+ (R08210, EC 1.17.7.4). Catalysed by 4-hydroxy-3-methylbut-2-en-1-yl diphosphate reductase: ispH.
* trans,trans-Farnesyl diphosphate => di-trans,poly-cis-Undecaprenyl diphosphate. trans,trans-Farnesyl diphosphate + 8 Isopentenyl diphosphate <=> di-trans,poly-cis-Undecaprenyl diphosphate + 8 Diphosphate (R06447, EC 2.5.1.31). Catalysed by undecaprenyl diphosphate synthase: uppS (GTQ55_11385).
* trans,trans-Farnesyl diphosphate => all-trans-Octaprenyl diphosphate. trans,trans-Farnesyl diphosphate + 5 Isopentenyl diphosphate <=> all-trans-Octaprenyl diphosphate + 5 Diphosphate (R09248, EC 2.5.1.90). Catalysed by octaprenyl-diphosphate synthase: ispB (GTQ55_04055).

Compounds on the reference map, across all species
Pyruvate; Acetyl-CoA; D-Glyceraldehyde 3-phosphate; Isopentenyl diphosphate; Dimethylallyl diphosphate; Acetoacetyl-CoA; Geranyl diphosphate; Geranylgeranyl diphosphate; (S)-3-Hydroxy-3-methylglutaryl-CoA; (R)-Mevalonate; trans,trans-Farnesyl diphosphate; (R)-5-Phosphomevalonate; (2E,6E)-Farnesol; (R)-5-Diphosphomevalonate; all-trans-Hexaprenyl diphosphate; cis-1,4-Polyisoprene; 2-trans,6-trans-Farnesal; all-trans-Nonaprenyl diphosphate; all-trans-Octaprenyl diphosphate; all-trans-Heptaprenyl diphosphate; all-trans-Pentaprenyl diphosphate; Protein C-terminal S-farnesyl-L-cysteine; di-trans,poly-cis-Undecaprenyl diphosphate; Protein C-terminal S-farnesyl-L-cysteine methyl ester; Phytyl diphosphate; ditrans,polycis-Polyprenyl diphosphate; Polyprenol; 2-C-Methyl-D-erythritol 4-phosphate; 4-(Cytidine 5'-diphospho)-2-C-methyl-D-erythritol; 2-Phospho-4-(cytidine 5'-diphospho)-2-C-methyl-D-erythritol; 1-Deoxy-D-xylulose 5-phosphate; 2-C-Methyl-D-erythritol 2,4-cyclodiphosphate; 1-Hydroxy-2-methyl-2-butenyl 4-diphosphate; Isoprene; 2-cis,6-trans-Farnesyl diphosphate; all-trans-Decaprenyl diphosphate; trans,octacis-Decaprenyl diphosphate; Farnesylcysteine; 2-cis,6-cis-Farnesyl diphosphate; tritrans,heptacis-Undecaprenyl diphosphate; trans,polycis-Polyprenyl diphosphate; S-Farnesyl protein; trans,trans-Farnesyl phosphate; Isopentenyl phosphate; (R)-Mevalonate 3-phosphate; (R)-Mevalonate 3,5-bisphosphate; trans-Anhydromevalonate 5-phosphate

This pathway is Terpenoid backbone biosynthesis - Microbulbifer hydrolyticus.
KEGG pathway mhyd00900
Class: Metabolism > Metabolism of terpenoids and polyketides

Terpenoids, also known as isoprenoids, are a large class of natural products consisting of isoprene (C5) units. There are two biosynthetic pathways, the mevalonate pathway and the non-mevalonate pathway or the MEP/DOXP pathway, for the terpenoid building blocks: isopentenyl diphosphate (IPP) and dimethylallyl diphosphate (DMAPP). The action of prenyltransferases then generates higher-order building blocks: geranyl diphosphate (GPP), farsenyl diphosphate (FPP), and geranylgeranyl diphosphate (GGPP), which are the precursors of monoterpenoids (C10), sesquiterpenoids (C15), and diterpenoids (C20), respectively. Condensation of these building blocks gives rise to the precursors of sterols (C30) and carotenoids (C40). The MEP/DOXP pathway is absent in higher animals and fungi, but in green plants the MEP/DOXP and mevalonate pathways co-exist in separate cellular compartments. The MEP/DOXP pathway, operating in the plastids, is responsible for the formation of essential oil monoterpenes and linalyl acetate, some sesquiterpenes, diterpenes, and carotenoids and phytol. The mevalonate pathway, operating in the cytosol, gives rise to triterpenes, sterols, and most sesquiterpenes.

Related pathways
* Glycolysis / Gluconeogenesis; Ubiquinone and other terpenoid-quinone biosynthesis; Cysteine and methionine metabolism
